Organism: Gordonia sputi NBRC 100414. Proteins placed by automatic annotation (unreviewed entries).

Sub-pathway: D-glyceraldehyde 3-phosphate and glycerone phosphate from D-glucose
Step 2 of 4: glucose-6-phosphate isomerase (EC 5.3.1.9). Genes: pgi (GOSPT_095_00550, H5U3F6)
  alpha-D-glucose 6-phosphate = beta-D-fructose 6-phosphate [RHEA:11816]
Step 3 of 4: 6-phosphofructokinase (EC 2.7.1.11). Genes: pfkA (GOSPT_052_00790, H5TZL7)
  beta-D-fructose 6-phosphate + ATP = beta-D-fructose 1,6-bisphosphate + ADP + H(+) [RHEA:16109]
Step 4 of 4: fructose-bisphosphate aldolase (EC 4.1.2.13). Genes: fbaA (GOSPT_103_01110, H5U476)
  beta-D-fructose 1,6-bisphosphate = D-glyceraldehyde 3-phosphate + dihydroxyacetone phosphate [RHEA:14729]

Sub-pathway: D-glyceraldehyde 3-phosphate from glycerone phosphate
Step 1 of 1: triose-phosphate isomerase (EC 5.3.1.1). Genes: tpiA (GOSPT_022_00740, H5TW72)
  D-glyceraldehyde 3-phosphate = dihydroxyacetone phosphate [RHEA:18585]

Sub-pathway: pyruvate from D-glyceraldehyde 3-phosphate
Step 2 of 5: phosphoglycerate kinase (EC 2.7.2.3). Genes: pgk (GOSPT_022_00730, H5TW71)
  (2R)-3-phosphoglycerate + ATP = (2R)-3-phospho-glyceroyl phosphate + ADP [RHEA:14801]
Step 3 of 5: phosphoglycerate mutase (2,3-diphosphoglycerate-dependent) (EC 5.4.2.11); phosphoglycerate mutase (2,3-diphosphoglycerate-independent) (EC 5.4.2.12). Genes: gpmA (GOSPT_048_00420, H5TYV4)
  (2R)-2-phosphoglycerate = (2R)-3-phosphoglycerate [RHEA:15901]
Step 4 of 5: phosphopyruvate hydratase (EC 4.2.1.11). Genes: eno (GOSPT_120_00180, H5U5Y2)
  (2R)-2-phosphoglycerate = phosphoenolpyruvate + H2O [RHEA:10164]
Step 5 of 5: pyruvate kinase (EC 2.7.1.40). Genes: pyk (GOSPT_129_00670, H5U6R1)
  pyruvate + ATP = phosphoenolpyruvate + ADP + H(+) [RHEA:18157]

Pathway: glycolysis (carbohydrate degradation) in Gordonia sputi NBRC 100414.
